Organism: Saccharopolyspora flava. Proteins placed by automatic annotation (unreviewed entries).

Member: pyrroloquinoline-quinone synthase (EC 1.3.3.11). Genes: pqqC (SAMN05660874_02864, A0A1I6S3U4)
  6-(2-amino-2-carboxyethyl)-7,8-dioxo-1,2,3,4,7,8-hexahydroquinoline-2,4-dicarboxylate + 3 O2 = pyrroloquinoline quinone + 2 H2O2 + 2 H2O + H(+) [RHEA:10692]
Member: PqqA peptide cyclase (EC 1.21.98.4). Genes: pqqE (SAMN05660874_02866, A0A1I6S3Y1)
  [PQQ precursor protein] + S-adenosyl-L-methionine = E-Y cross-linked-[PQQ precursor protein] + 5'-deoxyadenosine + L-methionine + H(+) [RHEA:56836]
Other members. Genes: SAMN05660874_02865 (A0A1I6S3U1), pqqB (SAMN05660874_02863, A0A1I6S3Y4)

Pathway: pyrroloquinoline quinone biosynthesis (cofactor biosynthesis) in Saccharopolyspora flava.
